# Quorum sensing - Rosistilla oblonga
KEGG pathway rol02024
Organism: Rosistilla oblonga (Prokaryotes > Bacteria > Planctomycetota > Rosistilla)
Derived from the reference map by orthology, which does not show that the pathway is active here.
Class: Cellular Processes > Cellular community - prokaryotes

Genes:
- trpE (CA51_46750): Anthranilate synthase component 1 [K01657; EC 4.1.3.27]
- pabA_1 (CA51_17670): Aminodeoxychorismate synthase component 2 [K01658; EC 4.1.3.27]
- pabA_2 (CA51_32390): Aminodeoxychorismate synthase component 2 [K01658; EC 4.1.3.27]
- CA51_36250: MurG-like transferase [K18101; EC 2.4.1.-]
- aroG (CA51_06380): Phospho-2-dehydro-3-deoxyheptonate aldolase, Phe-sensitive [K01626; EC 2.5.1.54]
- gadB (CA51_02860): Glutamate decarboxylase beta [K01580; EC 4.1.1.15]
- CA51_51420: hypothetical protein [K02055]
- CA51_05050: hypothetical protein [K20276]
- CA51_05070: hypothetical protein [K20276]
- ppiB_1 (CA51_07010): putative peptidyl-prolyl cis-trans isomerase [K20276]
- CA51_19820: hypothetical protein [K20276]
- omcB_1 (CA51_24010): Large cysteine-rich periplasmic protein omcB precursor [K20276]
- CA51_26970: hypothetical protein [K20276]
- CA51_46490: Matrixin [K20276]
- CA51_46500: Dockerin type I repeat protein [K20276]
- CA51_46510: hypothetical protein [K20276]
- lcfB_1 (CA51_16480): Long-chain-fatty-acid--CoA ligase [K01897; EC 6.2.1.3]
- lcfB_3 (CA51_36160): Long-chain-fatty-acid--CoA ligase [K01897; EC 6.2.1.3]
- ntcA (CA51_39000): Global nitrogen regulator [K10914]
- crp (CA51_51460): cAMP receptor protein [K10914]
- ribD (CA51_26100): Riboflavin biosynthesis protein RibD [K11752; EC 3.5.4.26, 1.1.1.193]
- CA51_40830: hypothetical protein [K09936]
- cusC_1 (CA51_21360): Cation efflux system protein CusC precursor [K18139]
- oppA (CA51_34830): Oligopeptide-binding protein OppA precursor [K15580]
- dppB (CA51_39840): Dipeptide transport system permease protein DppB [K15581]
- oppC (CA51_39850): Oligopeptide transport system permease protein OppC [K15582]
- oppD (CA51_39860): Oligopeptide transport ATP-binding protein OppD [K15583]
- oppF (CA51_08010): Oligopeptide transport ATP-binding protein OppF [K10823]
- CA51_49480: Bacterial extracellular solute-binding protein, family 5 Middle [K02035]
- yidC (CA51_39180): Membrane protein insertase YidC [K03217]
- CA51_15420: bifunctional preprotein translocase subunit SecD/SecF [K12257]
- CA51_43950: preprotein translocase subunit SecE [K03073]
- secY (CA51_45060): Protein translocase subunit SecY [K03076]
- CA51_15410: preprotein translocase subunit YajC [K03210]
- CA51_30090: preprotein translocase subunit SecA [K03070; EC 7.4.2.8]
- CA51_34310: preprotein translocase subunit SecA [K03070; EC 7.4.2.8]
- CA51_36580: preprotein translocase subunit SecA [K03070; EC 7.4.2.8]
- CA51_39990: preprotein translocase subunit SecA [K03070; EC 7.4.2.8]
- CA51_45900: preprotein translocase subunit SecA [K03070; EC 7.4.2.8]
- CA51_47850: preprotein translocase subunit SecA [K03070; EC 7.4.2.8]
- ftsY (CA51_02100): Signal recognition particle receptor FtsY [K03110]
- ffh (CA51_08870): Signal recognition particle protein [K03106; EC 3.6.5.4]
